Organism: Physcomitrium patens
Source: MapMan bin assignment (PLAZA 5.0)

Genes assigned to this bin (1):
- LOC112285826 (separase)

MapMan bin: Protein homeostasis > proteolysis > cysteine-type peptidase activities > C50-class protease separase (AESP)
Identifier: 19.4.1.6
Parent bin: Protein homeostasis > proteolysis > cysteine-type peptidase activities
